# Protein homeostasis > ubiquitin-proteasome system > ubiquitin-fold protein conjugation > RUB/NEDD8 conjugation (neddylation) > RUB ligase E3 activities > RUB ligase E3 protein (RBX1)

Organism: Solanum lycopersicum
Source: MapMan bin assignment (MapMan store resource 539)

Genes assigned to this bin (2):
- LOC101249890 (RING-box protein 1a)
- Solyc06g062940

Identifier: 19.2.2.3.4.1
Parent bin: Protein homeostasis > ubiquitin-proteasome system > ubiquitin-fold protein conjugation > RUB/NEDD8 conjugation (neddylation) > RUB ligase E3 activities
